GDP-L-fucose biosynthesis via de novo pathway in Caulifigura coniformis

Class: Nucleotide-sugar biosynthesis. Proteins placed by automatic annotation (unreviewed entries).

Sub-pathway: GDP-L-fucose from GDP-alpha-D-mannose
Step 2 of 2: GDP-L-fucose synthase (EC 1.1.1.271). Genes: fcl (Pan44_39080, A0A517SIB2)
  GDP-beta-L-fucose + NADP(+) = GDP-4-dehydro-alpha-D-rhamnose + NADPH + H(+) [RHEA:18885]
